N(7)-methylguanine-tRNA biosynthesis in Rarobacter incanus

Class: tRNA modification. Proteins placed by automatic annotation (unreviewed entries).

Member: tRNA (guanine(46)-N(7))-methyltransferase (EC 2.1.1.33). Genes: trmB (FB389_2022, A0A542SRR1)
  guanosine(46) in tRNA + S-adenosyl-L-methionine = N(7)-methylguanosine(46) in tRNA + S-adenosyl-L-homocysteine [RHEA:42708]
